# Lysine degradation - Metarhizium brunneum
KEGG pathway mbrn00310
Organism: Metarhizium brunneum (Eukaryotes > Fungi > Ascomycetes > Sordariomycetes)
The steps and any description are KEGG's general ones. This genome's genes are matched to them by orthology.
Class: Metabolism > Amino acid metabolism

## Reactions
  5-Oxopentanoate <=> Glutarate. 5-Oxopentanoate + NAD+ + H2O <=> Glutarate + NADH + H+ (R02401, EC 1.2.1.20). Catalysed by succinate-semialdehyde dehydrogenase / glutarate-semialdehyde dehydrogenase: davD_1 (26242918), davD_0 (26244040).
  Glutaryl-CoA => Crotonoyl-CoA. Glutaryl-CoA + Electron-transferring flavoprotein <=> Crotonoyl-CoA + Reduced electron-transferring flavoprotein + CO2 (R02488, EC 1.3.8.6). Catalysed by glutaryl-CoA dehydrogenase: GCDH (26242187).
  Crotonoyl-CoA => (S)-3-Hydroxybutanoyl-CoA. (S)-3-Hydroxybutanoyl-CoA <=> Crotonoyl-CoA + H2O (R03026, EC 4.2.1.17). Catalysed by enoyl-CoA hydratase: ECHS1 (26238473), G6M90_00g046290 (26242097).
  (S)-3-Hydroxybutanoyl-CoA <=> Acetoacetyl-CoA. (S)-3-Hydroxybutanoyl-CoA + NAD+ <=> Acetoacetyl-CoA + NADH + H+ (R01975, EC 1.1.1.35). Catalysed by 3-hydroxyacyl-CoA dehydrogenase: lcdH (26242344).
  Acetoacetyl-CoA => Acetyl-CoA. 2 Acetyl-CoA <=> CoA + Acetoacetyl-CoA (R00238, EC 2.3.1.9). Catalysed by acetyl-CoA C-acetyltransferase: acat1 (26237666), erg10 (26245920).
  [Dihydrolipoyllysine-residue succinyltransferase] S-glutaryldihydrolipoyllysine => Glutaryl-CoA. Glutaryl-CoA + Enzyme N6-(dihydrolipoyl)lysine <=> CoA + [Dihydrolipoyllysine-residue succinyltransferase] S-glutaryldihydrolipoyllysine (R02571, EC 2.3.1.61). Catalysed by 2-oxoglutarate dehydrogenase E2 component (dihydrolipoamide succinyltransferase): KGD2 (26240141).
  Enzyme N6-(dihydrolipoyl)lysine => Enzyme N6-(lipoyl)lysine. Enzyme N6-(dihydrolipoyl)lysine + NAD+ <=> Enzyme N6-(lipoyl)lysine + NADH + H+ (R07618, EC 1.8.1.4). Catalysed by dihydrolipoyl dehydrogenase: dld1 (26240159).
  L-Lysine => N6-(L-1,3-Dicarboxypropyl)-L-lysine. N6-(L-1,3-Dicarboxypropyl)-L-lysine + NAD+ + H2O <=> L-Lysine + 2-Oxoglutarate + NADH + H+ (R00715, EC 1.5.1.7). Catalysed by saccharopine dehydrogenase (NAD+, L-lysine forming): lys3 (26238428).
  N6-(L-1,3-Dicarboxypropyl)-L-lysine <=> L-2-Aminoadipate 6-semialdehyde. N6-(L-1,3-Dicarboxypropyl)-L-lysine + NADP+ + H2O <=> L-Glutamate + L-2-Aminoadipate 6-semialdehyde + NADPH + H+ (R02315, EC 1.5.1.10). Catalysed by saccharopine dehydrogenase (NADP+, L-glutamate forming): LYS3 (26247571).
  L-Pipecolate => (S)-2,3,4,5-Tetrahydropyridine-2-carboxylate. L-Pipecolate + Oxygen <=> (S)-2,3,4,5-Tetrahydropyridine-2-carboxylate + Hydrogen peroxide (R02204, EC 1.5.3.7). Catalysed by sarcosine oxidase / L-pipecolate oxidase: fap1_0 (26239808), fap2_0 (26239840), G6M90_00g029830 (26245824), fap1_1 (26246192), fap2_2 (26246924).
  Protein lysine => Protein N6-methyl-L-lysine. Protein lysine + S-Adenosyl-L-methionine <=> Protein N6-methyl-L-lysine + S-Adenosyl-L-homocysteine (R03875, EC 2.1.1.354, 2.1.1.355, 2.1.1.359, 2.1.1.360). Catalysed by [histone H3]-lysine4 N-trimethyltransferase ASH1L: Ash1l (26243827); [histone H3]-lysine9 N-trimethyltransferase SUV39H: dim-5 (26243223); [histone H3]-lysine4 N-trimethyltransferase SETD1: SET1 (26241178); [histone H3]-lysine79 N-trimethyltransferase: DOT1 (26242656); [histone H3]-lysine36 N-trimethyltransferase: SET2 (26244912).
  Protein N6-methyl-L-lysine => Protein N6,N6-dimethyl-L-lysine. S-Adenosyl-L-methionine + Protein N6-methyl-L-lysine <=> S-Adenosyl-L-homocysteine + Protein N6,N6-dimethyl-L-lysine (R04866, EC 2.1.1.354, 2.1.1.355, 2.1.1.359, 2.1.1.360, 2.1.1.362). Catalysed by [histone H3]-lysine4 N-trimethyltransferase ASH1L: Ash1l; [histone H3]-lysine9 N-trimethyltransferase SUV39H: dim-5; [histone H3]-lysine4 N-trimethyltransferase SETD1: SET1; [histone H3]-lysine79 N-trimethyltransferase: DOT1; [histone H4]-N-methyl-L-lysine20 N-methyltransferase: SET9 (90967475); [histone H3]-lysine36 N-trimethyltransferase: SET2.
  Protein N6,N6-dimethyl-L-lysine => Protein N6,N6,N6-trimethyl-L-lysine. S-Adenosyl-L-methionine + Protein N6,N6-dimethyl-L-lysine <=> S-Adenosyl-L-homocysteine + Protein N6,N6,N6-trimethyl-L-lysine (R04867, EC 2.1.1.354, 2.1.1.355, 2.1.1.359, 2.1.1.360). Catalysed by [histone H3]-lysine4 N-trimethyltransferase ASH1L: Ash1l; [histone H3]-lysine9 N-trimethyltransferase SUV39H: dim-5; [histone H3]-lysine4 N-trimethyltransferase SETD1: SET1; [histone H3]-lysine79 N-trimethyltransferase: DOT1; [histone H3]-lysine36 N-trimethyltransferase: SET2.
  N6,N6,N6-Trimethyl-L-lysine => (3S)-3-Hydroxy-N6,N6,N6-trimethyl-L-lysine. N6,N6,N6-Trimethyl-L-lysine + 2-Oxoglutarate + Oxygen <=> (3S)-3-Hydroxy-N6,N6,N6-trimethyl-L-lysine + Succinate + CO2 (R03451, EC 1.14.11.8). Catalysed by trimethyllysine dioxygenase: cbs-1 (26244168).
  4-Trimethylammoniobutanal => 4-Trimethylammoniobutanoate. 4-Trimethylammoniobutanal + NAD+ + H2O <=> 4-Trimethylammoniobutanoate + NADH + H+ (R03283, EC 1.2.1.3). Catalysed by aldehyde dehydrogenase (NAD+): ALTA10_0 (26238360), G6M90_00g073670 (26241731), ALDH (26241987), CLAH10 (26244104), citD (26245844), ALTA10_3 (26246478), ALTA10_1 (26246564), ALDH (26247599).
